Glycerolipid metabolism - Shewanella mangrovisoli
KEGG pathway smay00561
Organism: Shewanella mangrovisoli (Prokaryotes > Bacteria > other Gammaproteobacteria > Shewanella)
The steps and any description are KEGG's general ones. This genome's genes are matched to them by orthology.
Class: Metabolism > Lipid metabolism

Reactions
* sn-Glycerol 3-phosphate => 1-Acyl-sn-glycerol 3-phosphate. sn-Glycerol 3-phosphate + Acyl-CoA <=> 1-Acyl-sn-glycerol 3-phosphate + CoA (R00851, EC 2.3.1.15). Catalysed by glycerol-3-phosphate O-acyltransferase: plsB (K0H60_19915).
* 1-Acyl-sn-glycerol 3-phosphate => Phosphatidate. Phosphatidate + CoA <=> 1-Acyl-sn-glycerol 3-phosphate + Acyl-CoA (R02241, EC 2.3.1.51). Catalysed by 1-acyl-sn-glycerol-3-phosphate acyltransferase: K0H60_03130.
* Glycerol => sn-Glycerol 3-phosphate. ATP + Glycerol <=> ADP + sn-Glycerol 3-phosphate (R00847, EC 2.7.1.30). Catalysed by glycerol kinase: glpK (K0H60_18855).
* Acyl phosphate + sn-Glycerol 3-phosphate => 1-Acyl-sn-glycerol 3-phosphate. Acyl phosphate + sn-Glycerol 3-phosphate <=> 1-Acyl-sn-glycerol 3-phosphate + Orthophosphate (R12241, EC 2.3.1.275). Catalysed by acyl phosphate:glycerol-3-phosphate acyltransferase: plsY (K0H60_15425).
* 1,2-Diacyl-sn-glycerol => Phosphatidate. ATP + 1,2-Diacyl-sn-glycerol <=> ADP + Phosphatidate (R02240, EC 2.7.1.107). Catalysed by diacylglycerol kinase (ATP): K0H60_11790.
* D-Glycerate => 2-Phospho-D-glycerate. D-Glycerate + ATP <=> 2-Phospho-D-glycerate + ADP (R08572, EC 2.7.1.165). Catalysed by glycerate 2-kinase: K0H60_13555.
* Glycerol <=> D-Glyceraldehyde. Glycerol + NADP+ <=> D-Glyceraldehyde + NADPH + H+ (R01041, EC 1.1.1.2). Catalysed by alcohol dehydrogenase (NADP+): K0H60_08795.
* Acyl-[acyl-carrier protein] => Acyl phosphate. Acyl-[acyl-carrier protein] + Orthophosphate <=> Acyl phosphate + Acyl-carrier protein (R12240, EC 2.3.1.274). Catalysed by phosphate acyltransferase: plsX (K0H60_12940).
